IMP biosynthesis via salvage pathway in Edaphobacillus lindanitolerans

Class: Purine metabolism. Proteins placed by automatic annotation (unreviewed entries).

Sub-pathway: IMP from hypoxanthine
Step 1 of 1: hypoxanthine phosphoribosyltransferase (EC 2.4.2.8). Genes: SAMN05428946_2997 (A0A1U7PTJ2)
  IMP + diphosphate = hypoxanthine + 5-phospho-alpha-D-ribose 1-diphosphate [RHEA:17973]
  GMP + diphosphate = guanine + 5-phospho-alpha-D-ribose 1-diphosphate [RHEA:25424]
